Amino acid metabolism > biosynthesis > aspartate family > asparagine > asparagine aminotransaminase
Acer truncatum, MapMan bin assignment (PLAZA 5.0)

Identifier: 4.1.2.1.3
Parent bin: Amino acid metabolism > biosynthesis > aspartate family > asparagine

Genes assigned to this bin (1):
- Atru.chr3.2806
